MapMan bin: Amino acid metabolism > glutamate group amino acid biosynthesis > glutamate-derived amino acids > proline > main pathway > pyrroline-5-carboxylate synthetase
Species: Oryza sativa Japonica Group
Database: MapMan bin assignment (MapMan store resource 541)
Identifier: 4.1.1.4.1.1
Parent bin: Amino acid metabolism > glutamate group amino acid biosynthesis > glutamate-derived amino acids > proline > main pathway

Genes assigned to this bin (2):
- LOC4324853 (delta-1-pyrroline-5-carboxylate synthase 2-like)
- P5CS1 (delta-1-pyrroline-5-carboxylate synthase 1-like)
